L-arginine degradation X (arginine monooxygenase pathway) in Minicystis rosea
Subsystem of Minicystis-rosea (paromita98/RECONSTRUCTION-OF-GENOME-SCALE-METABOLIC-MODEL), a genome-scale metabolic model of Minicystis rosea. It holds 9 reactions and 1 gene.

1. Acetamide amidohydrolase, EC 3.5.1.4
   H2O + Acetamide => NH3 + Acetate  (cytosol)

2. L-Arginine:oxygen 2-oxidoreductase (decarboxylating), EC 1.13.12.1
   O2 + L-Arginine => CO2 + H2O + 4-Guanidinobutanamide  (cytosol)
   Genes: NZ_CP016211_1_184068_185981

3. 4-Guanidinobutanamide amidohydrolase, EC 3.5.1.4
   H2O + 4-Guanidinobutanamide => NH3 + 4-Guanidinobutanoate  (cytosol)

4. 4-Guanidinobutanoate amidinohydrolase, EC 3.5.3.7
   H2O + 4-Guanidinobutanoate => Urea + GABA  (cytosol)

5. 2-phenylacetamide amidohydrolase, EC 3.5.1.4
   H+ + H2O + 2-Phenylacetamide => NH3 + PACT  (cytosol)

6. Indole-3-acetamide amidohydrolase, EC 3.5.1.4
   H2O + Indole-3-acetamide => NH3 + Indoleacetate  (cytosol)

7. AMID5, EC 3.5.1.4
   H2O + Acrylamide => NH3 + Acrylate  (cytosol)

8. Acylamide aminohydrolase, EC 3.5.1.4
   H2O + Benzamide => NH3 + Benzoate  (cytosol)

9. Monocarboxylic acid amide amidohydrolase, EC 3.5.1.4
   H2O + Monocarboxylic acid amide => NH3 + Carboxylic acid  (cytosol)